Lysine biosynthesis I

Organism: Oryza rufipogon
Source: Plant Reactome R-ORU-1119273; GO: obsolete L-lysine biosynthetic process via diaminopimelate and N-succinyl-2-amino-6-ketopimelate (GO:0033359)

Inferred computationally, by protein orthology, from the curated rice pathway; names of forms and residue numbers follow that pathway's proteins.

Part of: Amino acid biosynthesis

Steps, following the curated links (steps without a link are placed after those that make their inputs):

Reaction 1: aspartate kinase
Inputs: L-Asp + ATP
Outputs: L-aspartyl-4-phosphate + ADP
Takes place in: cytosol
Enzyme or catalyst: aspartate kinase, aspartate kinase activity (EC 2.7.2.4)
Where:
  L-Asp = L-aspartate(1-)
  L-aspartyl-4-phosphate = 4-phospho-L-aspartic acid
  aspartate kinase = any of ORUFI03G42850, ORUFI08G12780, ORUFI01G46000, ORUFI07G11180, ORUFI09G04790
Leads to: step 2
Leads on, in another pathway, to: aspartate-semialdehyde dehydrogenase plastidic (in Lysine biosynthesis VI)

Reaction 2: aspartate-semialdehyde dehydrogenase
Inputs: L-aspartyl-4-phosphate + NADPH + H+
Outputs: L-aspartate-semialdehyde + NADP+ + Pi
Takes place in: cytosol
Enzyme or catalyst: aspartate-semialdehyde dehydrogenase, aspartate-semialdehyde dehydrogenase (NADP+) activity (EC 1.2.1.11)
Where:
  L-aspartate-semialdehyde = L-aspartic 4-semialdehyde
  aspartate-semialdehyde dehydrogenase = any of ORUFI03G27080, ORUFI03G36420, ORUFI10G15220
Leads to: step 3
Leads on, in another pathway, to: homoserine dehydrogenase (in Homoserine biosynthesis)

Reaction 3: dihydrodipicolinate synthase
Inputs: L-aspartate-semialdehyde + PYR
Outputs: L-2,3-dihydrodipicolinate + 2 H2O
Takes place in: cytosol
Enzyme or catalyst: dihydrodipicolinate synthase, 4-hydroxy-tetrahydrodipicolinate synthase activity (EC 4.3.3.7)
Where:
  PYR = pyruvate
  L-2,3-dihydrodipicolinate = (S)-2,3-dihydrodipicolinic acid
  dihydrodipicolinate synthase = any of ORUFI04G24090, ORUFI04G06250
Leads to: step 4
Leads on, in another pathway, to: dihydrodipicolinate reductase plastidic (in Lysine biosynthesis VI)

Reaction 4: dihydrodipicolinate reductase
Inputs: L-2,3-dihydrodipicolinate + NAD(P)H + H+
Outputs: tetrahydrodipicolinate + NAD(P)+
Takes place in: cytosol
Enzyme or catalyst: dihydrodipicolinate reductase, 4-hydroxy-tetrahydrodipicolinate reductase activity (EC 1.17.1.8)
Where:
  NAD(P)H = any of NADH, NADPH
  tetrahydrodipicolinate = (S)-2,3,4,5-tetrahydrodipicolinate(2-)
  NAD(P)+ = any of NAD+, NADP+
  dihydrodipicolinate reductase = any of ORUFI03G01100, ORUFI03G27080, ORUFI02G15460, ORUFI08G25620, ORUFI04G18110, ORUFI02G24450, ORUFI06G25820, ORUFI03G10540, ORUFI02G05570, ORUFI10G15220, ORUFI03G01210, ORUFI08G01850
Leads on, in another pathway, to: diaminopimelate aminotransferase plastidic (in Lysine biosynthesis VI)

Reaction 5: diaminopimelate decarboxylase
Inputs: meso-diaminopimelate
Outputs: CO2 + L-Lys
Takes place in: cytosol
Enzyme or catalyst: ORUFI02G15630, diaminopimelate decarboxylase activity (EC 4.1.1.20)
Where:
  meso-diaminopimelate = meso-2,6-diaminopimelic acid
  L-Lys = L-lysinium(1+)

Members (21): ORUFI01G46000, ORUFI02G05570, ORUFI02G15460, ORUFI02G15630, ORUFI02G24450, ORUFI03G01100, ORUFI03G01210, ORUFI03G10540, ORUFI03G27080, ORUFI03G36420, ORUFI03G42850, ORUFI04G06250, ORUFI04G18110, ORUFI04G24090, ORUFI06G25820, ORUFI07G11180, ORUFI08G01850, ORUFI08G12780, ORUFI08G25620, ORUFI09G04790, ORUFI10G15220